Nucleotide Salvage Pathway in Lactobacillus aviarius subsp aviarius DSM 20655
Subsystem of EMBL GEMs Lactobacillus aviarius subsp aviarius DSM 20655, a genome-scale metabolic model of Lactobacillus aviarius subsp aviarius DSM 20655. It holds 67 reactions and 31 genes.
The model file names no subsystems; reactions are grouped by the subsystem or pathway that their identifiers have in BiGG, VMH, KEGG or MetaCyc, so a group may be only a fragment of its pathway.

1. 2',3'-cyclic-nucleotide phosphodiesterase (UMP) (periplasm), EC 3.1.4.16
   2',3'-Cyclic UMP + H2O → 3'-UMP + H+  (periplasm)
   Genes: WP_057827027.1

2. 3'-nucleotidase (UMP) (periplasm), EC 3.1.3.6
   3'-UMP + H2O → Phosphate + Uridine  (periplasm)
   Genes: WP_057827027.1

3. 2',3'-cyclic-nucleotide phosphodiesterase (CMP) (periplasm), EC 3.1.4.16
   2',3'-Cyclic CMP + H2O → 3'-cmp + H+  (periplasm)
   Genes: WP_057827027.1

4. 3'-nucleotidase (CMP) (periplasm), EC 3.1.3.6
   3'-cmp + H2O → Cytidine + Phosphate  (periplasm)
   Genes: WP_057827027.1

5. 2',3'-cyclic-nucleotide phosphodiesterase (AMP) (periplasm), EC 3.1.4.16
   2',3'-Cyclic AMP + H2O → 3'-AMP + H+  (periplasm)
   Genes: WP_057827027.1

6. 3'-nucleotidase (AMP) (periplasm), EC 3.1.3.6
   3'-AMP + H2O → Adenosine + Phosphate  (periplasm)
   Genes: WP_057827027.1

7. 2',3'-cyclic-nucleotide phosphodiesterase (GMP) (periplasm), EC 3.1.4.16
   2',3'-Cyclic GMP + H2O → 3'-GMP + H+  (periplasm)
   Genes: WP_057827027.1

8. 3'-nucleotidase (GMP) (periplasm), EC 3.1.3.6
   3'-GMP + H2O → Guanosine + Phosphate  (periplasm)
   Genes: WP_057827027.1

9. Adenine deaminase, EC 3.5.4.2
   Adenine + H+ + H2O → Hypoxanthine + Ammonium  (cytosol)
   Genes: WP_057826845.1

10. Hypoxanthine phosphoribosyltransferase (Hypoxanthine), EC 2.4.2.8
   Hypoxanthine + 5-Phospho-alpha-D-ribose 1-diphosphate → IMP + Diphosphate  (cytosol)
   Genes: WP_057826921.1

11. Purine-nucleoside phosphorylase (Inosine), EC 2.4.2.15
   Inosine + Phosphate ⇌ Hypoxanthine + Alpha-D-Ribose 1-phosphate  (cytosol)

12. Purine-nucleoside phosphorylase (Deoxyinosine), EC 2.4.2.4
   Deoxyinosine + Phosphate ⇌ 2-Deoxy-D-ribose 1-phosphate + Hypoxanthine  (cytosol)

13. Deoxyuridine phosphorylase, EC 2.4.2.4
   Deoxyuridine + Phosphate ⇌ 2-Deoxy-D-ribose 1-phosphate + Uracil  (cytosol)

14. Uracil phosphoribosyltransferase, EC 2.4.2.9
   5-Phospho-alpha-D-ribose 1-diphosphate + Uracil → Diphosphate + UMP  (cytosol)
   Genes: WP_057826850.1 or WP_057827336.1

15. 5'-nucleotidase (UMP), EC 3.1.3.5
   H2O + UMP → Phosphate + Uridine  (cytosol)
   Genes: WP_057827027.1 or WP_081037008.1

16. Uridine kinase  ATPUridine, EC 2.7.1.48
   ATP + Uridine → ADP + H+ + UMP  (cytosol)
   Genes: WP_057827541.1

17. UMP kinase, EC 2.7.4.4
   ATP + UMP ⇌ ADP + UDP  (cytosol)
   Genes: WP_057827401.1 or WP_057827944.1

18. Uridine kinase (GTP:Uridine), EC 2.7.1.48
   GTP + Uridine → GDP + H+ + UMP  (cytosol)
   Genes: WP_057827541.1

19. Purine-nucleoside phosphorylase (Guanosine), EC 2.4.2.15
   Guanosine + Phosphate ⇌ Guanine + Alpha-D-Ribose 1-phosphate  (cytosol)

20. Guanine phosphoribosyltransferase, EC 2.4.2.8
   Guanine + 5-Phospho-alpha-D-ribose 1-diphosphate → GMP + Diphosphate  (cytosol)
   Genes: WP_057826921.1 or WP_057827901.1

21. Guanylate kinase (GMP:ATP), EC 2.7.4.8
   ATP + GMP ⇌ ADP + GDP  (cytosol)
   Genes: WP_057827077.1 or WP_057827918.1

22. 5'-nucleotidase (GMP), EC 3.1.3.5
   GMP + H2O → Guanosine + Phosphate  (cytosol)
   Genes: WP_057827027.1

23. Adenylate kinase, EC 2.7.4.3
   AMP + ATP ⇌ 2 ADP  (cytosol)
   Genes: WP_057826648.1

24. Adentylate kinase (GTP), EC 2.7.4.4
   AMP + GTP ⇌ ADP + GDP  (cytosol)

25. Adenine phosphoribosyltransferase, EC 2.4.2.8
   Adenine + 5-Phospho-alpha-D-ribose 1-diphosphate → AMP + Diphosphate  (cytosol)
   Genes: WP_057826951.1 or WP_057827901.1

26. ATP amine hydrolysis (spontaneous), EC 3.5.4.18
   ATP + H+ + H2O → ITP + Ammonium  (cytosol)
   Genes: none (spontaneous)

27. Nucleoside-triphosphatase (ITP), EC 3.6.1.5
   H2O + ITP → H+ + IDP + Phosphate  (cytosol)
   Genes: WP_057827924.1

28. Nucleoside triphosphate pyrophosphorylase (itp), EC 3.6.1.8
   H2O + ITP → H+ + IMP + Diphosphate  (cytosol)
   Genes: WP_057827686.1

29. Cytosine deaminase, EC 3.5.4.1
   Cytosine + H+ + H2O → Ammonium + Uracil  (cytosol)
   Genes: WP_057826773.1 or WP_057827094.1

30. Cytidylate kinase (CMP), EC 2.7.4.25
   ATP + CMP ⇌ ADP + CDP  (cytosol)
   Genes: WP_057827401.1

31. Ribonucleoside-diphosphate reductase (CDP), EC 1.17.4.1
   CDP + Reduced thioredoxin → DCDP + H2O + Oxidized thioredoxin  (cytosol)
   Genes: WP_057826941.1 or (WP_057826776.1 and WP_057826778.1)

32. Cytidylate kinase (dCMP), EC 2.7.4.25
   ATP + DCMP ⇌ ADP + DCDP  (cytosol)
   Genes: WP_057827401.1

33. Nucleoside-diphosphate kinase (ATP:dCDP), EC 2.7.4.6
   ATP + DCDP ⇌ ADP + DCTP  (cytosol)

34. Deoxyadenylate kinase, EC 2.7.4.3
   ATP + DAMP ⇌ ADP + DADP  (cytosol)
   Genes: WP_057826648.1 or WP_057827407.1

35. DATP amine hydrolysis (spontaneous)
   DATP + H+ + H2O → DITP + Ammonium  (cytosol)
   Genes: none (spontaneous)

36. Nucleoside triphosphate pyrophosphorylase (ditp), EC 3.6.1.66
   DITP + H2O → DIMP + H+ + Diphosphate  (cytosol)
   Genes: WP_057827686.1

37. 5'-nucleotidase (dIMP)
   DIMP + H2O → Deoxyinosine + Phosphate  (cytosol)
   Genes: WP_057828059.1

38. Deoxyguanylate kinase (dGMP:ATP), EC 2.7.4.8
   ATP + DGMP ⇌ ADP + DGDP  (cytosol)
   Genes: WP_057827077.1 or WP_057827918.1

39. Nucleoside-diphosphate kinase (ATP:dGDP), EC 2.7.4.6
   ATP + DGDP ⇌ ADP + DGTP  (cytosol)

40. GTP amine hydrolysis (spontaneous)
   GTP + H+ + H2O → Ammonium + XTP  (cytosol)
   Genes: none (spontaneous)

41. Nucleoside triphosphate pyrophosphorylase (xtp), EC 3.6.1.66
   H2O + XTP → H+ + Diphosphate + Xanthosine 5'-phosphate  (cytosol)
   Genes: WP_057827686.1

42. Inosine hydrolase, EC 3.2.2.8
   H2O + Inosine → Hypoxanthine + D-Ribose  (cytosol)
   Genes: WP_057827364.1

43. Nucleoside-diphosphate kinase (ATP:UDP), EC 2.7.4.6
   ATP + UDP ⇌ ADP + UTP  (cytosol)

44. Nicotinate-nucleotide adenylyltransferase, EC 2.7.7.18
   ATP + H+ + Nicotinate D-ribonucleotide ⇌ Deamino-NAD+ + Diphosphate  (cytosol)
   Genes: WP_057827889.1

45. 5'-nucleotidase (dCMP), EC 3.1.3.89
   DCMP + H2O → Deoxycytidine + Phosphate  (cytosol)
   Genes: WP_057827027.1 or WP_057828059.1

46. 5'-nucleotidase (CMP), EC 3.1.3.91
   CMP + H2O → Cytidine + Phosphate  (cytosol)
   Genes: WP_057827027.1

47. ATP:cytidine 5'-phosphotransferase, EC 2.7.1.48
   ATP + Cytidine → ADP + CMP + H+  (cytosol)
   Genes: WP_057827541.1

48. Cytidine kinase (GTP), EC 2.7.1.48
   Cytidine + GTP → CMP + GDP + H+  (cytosol)
   Genes: WP_057827541.1

49. 5'-nucleotidase (dAMP), EC 3.1.3.89
   DAMP + H2O → Deoxyadenosine + Phosphate  (cytosol)
   Genes: WP_057827027.1 or WP_057828059.1

50. 5'-nucleotidase (AMP), EC 3.1.3.5
   AMP + H2O → Adenosine + Phosphate  (cytosol)
   Genes: WP_057827027.1

51. Adenosine kinase, EC 2.7.1.74
   Adenosine + ATP → ADP + AMP + H+  (cytosol)
   Genes: WP_057827861.1

52. Nucleoside-triphosphatase (GTP), EC 3.6.5.6
   GTP + H2O → GDP + H+ + Phosphate  (cytosol)
   Genes: WP_057827924.1

53. Nucleoside-triphosphatase (CTP), EC 3.6.1.5
   CTP + H2O → CDP + H+ + Phosphate  (cytosol)
   Genes: WP_057827924.1

54. Ribonucleoside-diphosphate reductase (ADP), EC 1.17.4.1
   ADP + Reduced thioredoxin → DADP + H2O + Oxidized thioredoxin  (cytosol)
   Genes: WP_057826941.1

55. Ribonucleoside-diphosphate reductase (GDP), EC 1.17.4.1
   GDP + Reduced thioredoxin → DGDP + H2O + Oxidized thioredoxin  (cytosol)
   Genes: WP_057826941.1 or (WP_057826776.1 and WP_057826778.1)

56. Ribonucleoside-diphosphate reductase (UDP), EC 1.17.4.1
   Reduced thioredoxin + UDP → DUDP + H2O + Oxidized thioredoxin  (cytosol)
   Genes: WP_057826941.1

57. Nucleoside-diphosphate kinase (ATP:dUDP), EC 2.7.4.6
   ATP + DUDP ⇌ ADP + DUTP  (cytosol)

58. DUTP diphosphatase, EC 3.6.1.23
   DUTP + H2O → DUMP + H+ + Diphosphate  (cytosol)
   Genes: WP_057826797.1

59. 5'-nucleotidase (dUMP), EC 3.1.3.89
   DUMP + H2O → Deoxyuridine + Phosphate  (cytosol)
   Genes: WP_057827027.1 or WP_057828059.1 or WP_081037008.1

60. Deoxyuridine kinase (ATP:Deoxyuridine), EC 2.7.1.21
   ATP + Deoxyuridine → ADP + DUMP + H+  (cytosol)
   Genes: WP_057826846.1

61. Thymidylate synthase, EC 2.1.1.45
   DUMP + 5,10-Methylenetetrahydrofolate → 7,8-Dihydrofolate + DTMP  (cytosol)
   Genes: WP_057827409.1

62. DTMP kinase, EC 2.7.4.9
   ATP + DTMP ⇌ ADP + DTDP  (cytosol)
   Genes: WP_057826813.1

63. Nucleoside-diphosphate kinase (ATP:dTDP), EC 2.7.4.6
   ATP + DTDP ⇌ ADP + DTTP  (cytosol)

64. 5'-nucleotidase (dTMP), EC 3.1.3.89
   DTMP + H2O → Phosphate + Thymidine  (cytosol)
   Genes: WP_057827027.1 or WP_057828059.1 or WP_081037008.1

65. Thymidine kinase (ATP:thymidine), EC 2.7.1.21
   ATP + Thymidine → ADP + DTMP + H+  (cytosol)
   Genes: WP_057826846.1

66. Uridylate kinase (dUMP), EC 2.7.4.9
   ATP + DUMP ⇌ ADP + DUDP  (cytosol)
   Genes: WP_057826813.1 or WP_057827401.1 or WP_057827944.1

67. Xanthine phosphoribosyltransferase, EC 2.4.2.8
   5-Phospho-alpha-D-ribose 1-diphosphate + Xanthine → Diphosphate + Xanthosine 5'-phosphate  (cytosol)
   Genes: WP_057826982.1

Genes: WP_057827027.1, WP_057826845.1, WP_057826648.1, WP_057827861.1, WP_057826951.1, WP_057827901.1, WP_057826773.1, WP_057827094.1, WP_057827541.1, WP_057827401.1, WP_057827407.1, WP_057827077.1, WP_057827918.1, WP_057826813.1, WP_057826846.1, WP_057826797.1, WP_057826921.1, WP_057827364.1, WP_057827889.1, WP_057828059.1, WP_081037008.1, WP_057827924.1, WP_057827686.1, WP_057826941.1, WP_057826776.1, WP_057826778.1, WP_057827409.1, WP_057827944.1, WP_057826850.1, WP_057827336.1, WP_057826982.1